# Novobiocin biosynthesis - Collimonas pratensis
KEGG pathway cpra00401
Organism: Collimonas pratensis (Prokaryotes > Bacteria > Betaproteobacteria > Collimonas)
Projected from a reference pathway through KEGG orthologs, so not all of it need apply to this organism.
Class: Metabolism > Biosynthesis of other secondary metabolites

Reactions:
* L-Tyrosine <=> 3-(4-Hydroxyphenyl)pyruvate. L-Tyrosine + 2-Oxoglutarate <=> 3-(4-Hydroxyphenyl)pyruvate + L-Glutamate (R00734, EC 2.6.1.1, 2.6.1.57, 2.6.1.9). Catalysed by aspartate aminotransferase: CPter91_0437; histidinol-phosphate aminotransferase: hisC (CPter91_4599), hisC (CPter91_5307); aromatic-amino-acid transaminase: CPter91_1378.
* Prephenate => 3-(4-Hydroxyphenyl)pyruvate. Prephenate + NAD+ <=> 3-(4-Hydroxyphenyl)pyruvate + CO2 + NADH + H+ (R01728, EC 1.3.1.12). Catalysed by prephenate dehydrogenase: CPter91_4598.
